Organism: Acetobacter okinawensis. Proteins placed by automatic annotation (unreviewed entries).

Member: UDP-3-O-(3-hydroxymyristoyl)glucosamine N-acyltransferase (EC 2.3.1.191). Genes: lpxD (HK26_07615, A0A252BXU0)
  a UDP-3-O-[(3R)-3-hydroxyacyl]-alpha-D-glucosamine + a (3R)-hydroxyacyl-[ACP] = a UDP-2-N,3-O-bis[(3R)-3-hydroxyacyl]-alpha-D-glucosamine + holo-[ACP] + H(+) [RHEA:53836]
Member: lipid-A-disaccharide synthase (EC 2.4.1.182). Genes: lpxB (HK26_00590, A0A252BYU9)
  a lipid X + a UDP-2-N,3-O-bis[(3R)-3-hydroxyacyl]-alpha-D-glucosamine = a lipid A disaccharide + UDP + H(+) [RHEA:67828]

Pathway: LPS lipid A biosynthesis (bacterial outer membrane biogenesis) in Acetobacter okinawensis.
